KBase model GCF_000340795.1: Alanine, aspartate and glutamate metabolism
Organism: Candidatus Kinetoplastidibacterium desouzai TCC079E
8 reactions and 2 genes.
The model file names no subsystems; reactions are grouped by the subsystem or pathway that their identifiers have in BiGG, VMH, KEGG or MetaCyc, so a group may be only a fragment of its pathway.

- NADH + NH3 + Pyruvate + H+ => H2O + NAD + L-Alanine in the cytosol. L-Alanine:NAD+ oxidoreductase (deaminating) (EC 1.4.1.1), no gene assigned. KEGG R00396.
- ATP + L-Aspartate + Citrulline => PPi + AMP + 2 H+ + L-Argininosuccinate in the cytosol. L-Citrulline:L-aspartate ligase (AMP-forming) (EC 6.3.4.5), no gene assigned. KEGG R01954.
- L-Argininosuccinate => L-Arginine + Fumarate in the cytosol. 2-(Nomega-L-arginino)succinate arginine-lyase (fumarate-forming) (EC 4.3.2.1), no gene assigned. KEGG R01086.
- NADPH + NH3 + 2-Oxoglutarate + H+ => H2O + NADP + L-Glutamate in the cytosol. L-Glutamate:NADP+ oxidoreductase (deaminating) (EC 1.4.1.3, 1.4.1.4), no gene assigned. KEGG R00248.
- L-Glutamine + D-fructose-6-phosphate <=> L-Glutamate + D-Glucosamine phosphate in the cytosol. L-glutamine:D-fructose-6-phosphate isomerase (deaminating) (EC 2.6.1.16), encoded by CDSE_RS00195. KEGG R00768.
- ATP + NH3 + L-Glutamate => ADP + Phosphate + L-Glutamine + H+ in the cytosol. L-Glutamate:ammonia ligase (ADP-forming) (EC 6.3.1.2), no gene assigned. KEGG R00253.
- H2O + L-Glutamine => NH3 + L-Glutamate in the cytosol. L-Glutamine amidohydrolase (EC 3.5.1.2, 3.5.1.38, 6.3.5.4), encoded by CDSE_RS01635. KEGG R00256.
- ATP + NH3 + L-Aspartate => PPi + AMP + 2 H+ + L-Asparagine in the cytosol. L-Aspartate:ammonia ligase (AMP-forming) (EC 6.3.1.1, 6.3.5.4), no gene assigned. KEGG R00483.